Selenocysteinyl-tRNA(Sec) biosynthesis in Parathermosynechococcus lividus PCC 6715

Class: Aminoacyl-tRNA biosynthesis. Proteins placed by automatic annotation (unreviewed entries).

Sub-pathway: L-seryl-tRNA(Sec) from L-serine and tRNA(Sec)
Step 1 of 1: serine--tRNA ligase (EC 6.1.1.11). Genes: serS (BRW62_12320, A0A2D2Q4I3)
  tRNA(Ser) + L-serine + ATP = L-seryl-tRNA(Ser) + AMP + diphosphate + H(+) [RHEA:12292]
  tRNA(Sec) + L-serine + ATP = L-seryl-tRNA(Sec) + AMP + diphosphate + H(+) [RHEA:42580]
